Coenzyme metabolism > iron-sulfur cluster assembly machinery > cytosolic CIA system > transfer phase > assembly factor (MMS19)
Musa acuminata, MapMan bin assignment (PLAZA 5.0)

Identifier: 7.11.3.2.3
Parent bin: Coenzyme metabolism > iron-sulfur cluster assembly machinery > cytosolic CIA system > transfer phase

Genes assigned to this bin (1):
- Ma09_g05900
